# Mannose type O-glycan biosynthesis - Dermochelys coriacea (leatherback sea turtle)
KEGG pathway dcc00515
Organism: Dermochelys coriacea (leatherback sea turtle) (Eukaryotes > Animals > Reptiles > Testudines)
Derived from the reference map by orthology, which does not show that the pathway is active here.
Class: Metabolism > Glycan biosynthesis and metabolism

O-glycan biosynthesis, mannose type (core M3) (module M00872, complete in this genome):
(1) Dolichyl phosphate D-mannose + [Protein]-L-serine => (Man)1 (Ser/Thr)1. Dolichyl phosphate D-mannose + [Protein]-L-serine <=> Dolichyl phosphate + G13027 (R07620, EC 2.4.1.109). Catalysed by dolichyl-phosphate-mannose-protein mannosyltransferase: POMT1 (119844179), POMT2 (119857580).
(2) (Man)1 (Ser/Thr)1 => (GlcNAc)1 (Man)1 (Ser/Thr)1. UDP-N-acetyl-D-glucosamine + G13027 <=> UDP + G13087 (R11407, EC 2.4.1.312). Catalysed by protein O-mannose beta-1,4-N-acetylglucosaminyltransferase: POMGNT2 (119850583).
(3) (GlcNAc)1 (Man)1 (Ser/Thr)1 => O-mannose core M3. G13087 + UDP-N-acetyl-D-galactosamine <=> O-mannose core M3 + UDP (R12292, EC 2.4.1.313). Catalysed by beta-1,3-N-acetylgalactosaminyltransferase 2: B3GALNT2 (119853181).
(4) O-mannose core M3 => Phospho-core M3. O-mannose core M3 + ATP <=> Phospho-core M3 + ADP (R12293, EC 2.7.1.183). Catalysed by glycoprotein-mannosyl O6-kinase: POMK (119854448).
(5) New starting compound: CTP + D-Ribitol 5-phosphate => CDP-ribitol. CTP + D-Ribitol 5-phosphate <=> Diphosphate + CDP-ribitol (R02921, EC 2.7.7.40). Catalysed by D-ribitol-5-phosphate cytidylyltransferase: CRPPA (119852079).
(6) CDP-ribitol + Phospho-core M3 => (GalNAc)1 (GlcNAc)1 (Man)1 (Rib-ol)1 (P)2 (Ser/Thr)1. Phospho-core M3 + CDP-ribitol <=> G13093 + CMP (R12294, EC 2.7.8.-). Catalysed by fukutin: FKTN (119855612).
(7) (GalNAc)1 (GlcNAc)1 (Man)1 (Rib-ol)1 (P)2 (Ser/Thr)1 => (GalNAc)1 (GlcNAc)1 (Man)1 (Rib-ol)2 (P)3 (Ser/Thr)1. G13093 + CDP-ribitol <=> G13094 + CMP (R12295, EC 2.7.8.-). Catalysed by fukutin-related protein: FKRP (119847357).
(8) (GalNAc)1 (GlcNAc)1 (Man)1 (Rib-ol)2 (P)3 (Ser/Thr)1 => (GalNAc)1 (GlcNAc)1 (Man)1 (Rib-ol)2 (Xyl)1 (P)3 (Ser/Thr)1. UDP-D-xylose + G13094 <=> UDP + G13095 (R12244, EC 2.4.2.61). Catalysed by alpha-dystroglycan beta1,4-xylosyltransferase: RXYLT1 (119843068).
(9) (GalNAc)1 (GlcNAc)1 (Man)1 (Rib-ol)2 (Xyl)1 (P)3 (Ser/Thr)1 => (GalNAc)1 (GlcA)1 (GlcNAc)1 (Man)1 (Rib-ol)2 (Xyl)1 (P)3 (Ser/Thr)1. G13095 + UDP-D-glucuronate <=> G13096 + UDP (R12296, EC 2.4.1.-). Catalysed by beta-1,4-glucuronyltransferase 1: B4GAT1 (119859262).
(10) (GalNAc)1 (GlcA)1 (GlcNAc)1 (Man)1 (Rib-ol)2 (Xyl)1 (P)3 (Ser/Thr)1 => (GalNAc)1 (GlcA)1 (GlcNAc)1 (Man)1 (Rib-ol)2 (Xyl)2 (P)3 (Ser/Thr)1. G13096 + UDP-D-xylose <=> G13097 + UDP (R12297, EC 2.4.2.-). Catalysed by glycosyltransferase-like protein LARGE: LARGE1 (119853484), LARGE2 (119856951).
(11) (GalNAc)1 (GlcA)1 (GlcNAc)1 (Man)1 (Rib-ol)2 (Xyl)2 (P)3 (Ser/Thr)1 => (GalNAc)1 (GlcA)2 (GlcNAc)1 (Man)1 (Rib-ol)2 (Xyl)2 (P)3 (Ser/Thr)1. G13097 + UDP-D-glucuronate <=> G13098 + UDP (R12298, EC 2.4.1.-). Catalysed by glycosyltransferase-like protein LARGE: LARGE1, LARGE2.

Further reactions:
* (Man)1 (Ser/Thr)1 => (GlcNAc)1 (Man)1 (Ser/Thr)1. UDP-N-acetyl-D-glucosamine + G13027 <=> UDP + G13026 (R07619, EC 2.4.1.-). Catalysed by beta-1,2-N-acetylglucosaminyltransferase: POMGNT1 (119860425).
* (GlcNAc)1 (Man)1 (Ser/Thr)1 => (GlcNAc)2 (Man)1 (Ser/Thr)1. UDP-N-acetyl-D-glucosamine + G13026 <=> UDP + G13028 (R07621, EC 2.4.1.-). Catalysed by mannosyl alpha-1,6-glycoprotein beta-1,6-N-acetyl-glucosaminyltransferase, isozyme B: MGAT5B (119843234).

Other genes on the map:
* B3GAT1 (119846836): galactosylgalactosylxylosylprotein 3-beta-glucuronosyltransferase 1 isoform X1 [K00735; EC 2.4.1.135]
* 119850126: galactosylgalactosylxylosylprotein 3-beta-glucuronosyltransferase 1-like [K00735; EC 2.4.1.135]
* ST3GAL3 (119860395): CMP-N-acetylneuraminate-beta-1,4-galactoside alpha-2,3-sialyltransferase isoform X3 [K00781; EC 2.4.3.6]
* FUT9 (119852508): 4-galactosyl-N-acetylglucosaminide 3-alpha-L-fucosyltransferase 9 [K03663; EC 2.4.1.152]
* FUT4 (119850140): galactoside alpha-1,3-fucosyltransferase 4 [K07632; EC 2.4.1.-]
* B4GALT1 (119855468): beta-1,4-galactosyltransferase 1 isoform X1 [K07966; EC 2.4.1.22, 2.4.1.90, 2.4.1.38, 2.4.1.-]
* B4GALT2 (119860456): beta-1,4-galactosyltransferase 2 isoform X1 [K07967; EC 2.4.1.22, 2.4.1.90, 2.4.1.38, 2.4.1.-]
* B4GALT3 (119847685): beta-1,4-galactosyltransferase 3 [K07968; EC 2.4.1.90, 2.4.1.38, 2.4.1.-]
* 119847973: beta-1,4-galactosyltransferase 3-like [K07968; EC 2.4.1.90, 2.4.1.38, 2.4.1.-]
* 119852559: beta-1,4-galactosyltransferase 3-like [K07968; EC 2.4.1.90, 2.4.1.38, 2.4.1.-]
* CHST10 (119849299): carbohydrate 3-sulfotransferase 10 [K09674; EC 2.8.2.-]
* B3GAT2 (119853750): galactosylgalactosylxylosylprotein 3-beta-glucuronosyltransferase 2 isoform X1 [K10157; EC 2.4.1.135]

Modules complete in this genome:
* O-glycan biosynthesis, mannose type (core M3) (M00872)
